Chlorophyll degradation in Fusarium austroafricanum

Class: Porphyrin-containing compound metabolism. Proteins placed by automatic annotation (unreviewed entries).

Other members. Genes: F53441_7681 (A0A8H4KF93)
